Murein Recycling in Desulfovibrio alkalitolerans DSM 16529
Subsystem of EMBL GEMs Desulfovibrio alkalitolerans DSM 16529, a genome-scale metabolic model of Desulfovibrio alkalitolerans DSM 16529. It holds 11 reactions and 13 genes.
The model file names no subsystems; reactions are grouped by the subsystem or pathway that their identifiers have in BiGG, VMH, KEGG or MetaCyc, so a group may be only a fragment of its pathway.

1. Murein D,D-endopeptidase (murein4px4px4p) (periplasm) (MDDEP4pp)
   H2O + Three disacharide linked murein units (tetrapeptide crosslinked tetrapeptide (A2pm->D-ala) & tetrapeptide corsslinked tetrapeptide (A2pm->D-ala)) (middle of chain) => Three disacharide linked murein units (tetrapeptide crosslinked tetrapeptide (A2pm->D-ala), one uncrosslinked tetrapaptide) (middle of chain)  (periplasm)

2. Murein lytic transglycosylase (murein4px4p4p) (periplasm) (MLTGY4pp)
   Three disacharide linked murein units (tetrapeptide crosslinked tetrapeptide (A2pm->D-ala), one uncrosslinked tetrapaptide) (middle of chain) => N-Acetyl-D-glucosamine(anhydrous)N-Acetylmuramyl-tetrapeptide + Two disacharide linked murein units, tetrapeptide corsslinked tetrapeptide (A2pm->D-ala) (middle of chain)  (periplasm)
   Genes: WP_020885692.1 or WP_020886193.1 or WP_020886200.1 or WP_020886640.1 or WP_020886666.1

3. N-Acetyl-D-glucosamine(anhydrous)N-Acetylmuramyl-tetrapeptide amidase (periplasm) (AGM4PApp)
   N-Acetyl-D-glucosamine(anhydrous)N-Acetylmuramyl-tetrapeptide + H2O => L-alanine-D-glutamate-meso-2,6-diaminoheptanedioate-D-alanine + N-Acetyl-D-glucosamine(anhydrous)N-Acetylmuramic acid  (periplasm)
   Genes: WP_040371122.1

4. Tetrapeptide L,D-carboxypeptidase (periplasm) (4PCPpp)
   L-alanine-D-glutamate-meso-2,6-diaminoheptanedioate-D-alanine + H2O => L-alanine-D-glutamate-meso-2,6-diaminoheptanedioate + D-Alanine  (periplasm)

5. Murein D,D-endopeptidase (murein4px4p) (periplasm) (MDDEP1pp)
   H2O + Two disacharide linked murein units, tetrapeptide corsslinked tetrapeptide (A2pm->D-ala) (middle of chain) => Two linked disacharide tetrapeptide murein units (uncrosslinked, middle of chain)  (periplasm)

6. Murein lytic transglycosylase (murein4p4p) (periplasm) (MLTGY1pp)
   Two linked disacharide tetrapeptide murein units (uncrosslinked, middle of chain) => 2 N-Acetyl-D-glucosamine(anhydrous)N-Acetylmuramyl-tetrapeptide  (periplasm)
   Genes: WP_020885692.1 or WP_020886193.1 or WP_020886200.1 or WP_020886640.1 or WP_020886666.1

7. Murein L,D-endopeptidase (murein3px3p) (periplasm) (MLDEP1pp)
   H2O + Two disacharide linked murein units, tripeptide crosslinked tripeptide (A2pm->A2pm) (middle of chain) => Two linked disacharide tripeptide murein units (uncrosslinked, middle of chain)  (periplasm)
   Genes: WP_020886410.1 or WP_020886577.1 or WP_020886839.1 or WP_020887464.1 or WP_020887514.1 or WP_020888009.1 or WP_020888129.1

8. Murein lytic transglycosylase (murein3p3p) (periplasm) (MLTGY3pp)
   Two linked disacharide tripeptide murein units (uncrosslinked, middle of chain) => 2 N-Acetyl-D-glucosamine(anhydrous)N-Acetylmuramyl-tripeptide  (periplasm)
   Genes: WP_020885692.1 or WP_020886193.1 or WP_020886200.1 or WP_020886640.1 or WP_020886666.1

9. N-Acetyl-D-glucosamine(anhydrous)N-Acetylmuramyl-tripeptide amidase (periplasm) (AGM3PApp)
   N-Acetyl-D-glucosamine(anhydrous)N-Acetylmuramyl-tripeptide + H2O => L-alanine-D-glutamate-meso-2,6-diaminoheptanedioate + N-Acetyl-D-glucosamine(anhydrous)N-Acetylmuramic acid  (periplasm)
   Genes: WP_040371122.1

10. Murein L,D-endopeptidase (murein5px3p) (periplasm) (MLDEP2pp)
   H2O + Two disacharide linked murein units, pentapeptide corsslinked tripeptide (A2pm->A2pm) (middle of chain) => Two linked disacharide pentapeptide and tripeptide murein units (uncrosslinked, middle of chain)  (periplasm)
   Genes: WP_020886410.1 or WP_020886577.1 or WP_020886839.1 or WP_020887464.1 or WP_020887514.1 or WP_020888009.1 or WP_020888129.1

11. Murein lytic transglycosylase (murein4p3p) (periplasm) (MLTGY2pp)
   Two linked disacharide tetrapeptide and tripeptide murein units (uncrosslinked, middle of chain) => N-Acetyl-D-glucosamine(anhydrous)N-Acetylmuramyl-tripeptide + N-Acetyl-D-glucosamine(anhydrous)N-Acetylmuramyl-tetrapeptide  (periplasm)
   Genes: WP_020885692.1 or WP_020886193.1 or WP_020886200.1 or WP_020886640.1 or WP_020886666.1

Genes: WP_040371122.1, WP_020886410.1, WP_020886577.1, WP_020886839.1, WP_020887464.1, WP_020887514.1, WP_020888009.1, WP_020888129.1, WP_020885692.1, WP_020886193.1, WP_020886200.1, WP_020886640.1, WP_020886666.1